Fructose and mannose metabolism in bacterium OL-1 (metagenomic species pangenome msp_0662)
Subsystem of Gut microbiome atlas model msp_0662, a genome-scale metabolic model of bacterium OL-1 (metagenomic species pangenome msp_0662). It holds 14 reactions.
The model file names no subsystems; reactions are grouped by the subsystem or pathway that their identifiers have in BiGG, VMH, KEGG or MetaCyc, so a group may be only a fragment of its pathway.

1. D-Glucitol:NAD+ 2-oxidoreductase (rxn00634), EC 1.1.1.14, 1.1.1.15
   NAD + Sorbitol <=> NADH + H+ + D-Fructose  (cytosol)

2. Protein-N(pai)-phosphohistidine:sugar N(pai)-phosphotransferase (rxn06348), EC 2.7.1.69
   H+ + D-Fructose + Protein N-pros-phosphohistidine => D-fructose-1-phosphate + Protein histidine  (cytosol)

3. ATP:D-fructose-1-phosphate 6-phosphotransferase (rxn01492), EC 2.7.1.56
   ATP + D-fructose-1-phosphate => ADP + D-fructose-1,6-bisphosphate  (cytosol)

4. D-Fructose 1-phosphate D-glyceraldehyde-3-phosphate-lyase (rxn01870), EC 4.1.2.13
   D-fructose-1-phosphate => Glycerone-phosphate + D-Glyceraldehyde  (cytosol)

5. L-Fuculose-1-phosphate lactaldehyde-lyase (rxn01620), EC 4.1.2.17
   L-Fuculose1-phosphate <=> Glycerone-phosphate + L-Lactaldehyde  (cytosol)

6. L-Rhamnulose-1-phosphate lactaldehyde-lyase (rxn01621), EC 4.1.2.19
   L-Rhamnulose 1-phosphate <=> Glycerone-phosphate + L-Lactaldehyde  (cytosol)

7. L-Rhamnose ketol-isomerase (rxn01761), EC 5.3.1.14
   L-Rhamnose <=> L-Rhamnulose  (cytosol)

8. ATP:L-rhamnulose 1-phosphotransferase (rxn02161), EC 2.7.1.5
   ATP + L-Rhamnulose <=> ADP + L-Rhamnulose 1-phosphate  (cytosol)

9. GDP-L-fucose:NADP+ 4-oxidoreductase (3,5-epimerizing) (rxn03962), EC 1.1.1.271
   NADPH + H+ + GDP-4-dehydro-D-rhamnose => NADP + GDP-L-fucose  (cytosol)

10. Protein-N(pai)-phosphohistidine:sugar N(pai)-phosphotransferase (rxn06201), EC 2.7.1.69
   H+ + D-Mannose + Protein N-pros-phosphohistidine => D-mannose-6-phosphate + Protein histidine  (cytosol)

11. D-Mannose 6-phosphate 1,6-phosphomutase (rxn01329), EC 5.4.2.8
   D-mannose-6-phosphate <=> D-Mannose1-phosphate  (cytosol)

12. GTP:alpha-D-mannose-1-phosphate guanylyltransferase (rxn00641), EC 2.7.7.13
   GTP + D-Mannose1-phosphate <=> PPi + GDP-mannose  (cytosol)

13. Protein-N(pai)-phosphohistidine:sugar N(pai)-phosphotransferase (rxn06224), EC 2.7.1.69
   H+ + D-Mannitol + Protein N-pros-phosphohistidine => D-mannitol-1-phosphate + Protein histidine  (cytosol)

14. Protein-N(pai)-phosphohistidine:sugar N(pai)-phosphotransferase (rxn06983), EC 2.7.1.69
   H+ + Sorbitol + Protein N-pros-phosphohistidine => Sorbitol 6-phosphate + Protein histidine  (cytosol)